Clusters of the STRING functional association network
Organism: Schaalia odontolytica
Each line gives the genes, then the name.

ftsH_2, folE, folP1, folB, KSW13540.1 -> Tetrahydrofolate biosynthetic process, and ATPase, AAA-type, conserved site
panD, panC, KSW13677.1, KSW13033.1, KSW13034.1, panB -> Pantothenate biosynthesis, and Bacterial PH domain
fgs, KSW10307.1, folA, thyA, KSW10310.1, KSW10311.1 -> Mixed, incl. Pteridine-containing compound biosynthetic process, and OsmC/Ohr family
dapD, dapL, KSW12835.1, KSW12836.1, serC, asd, lysC, patB_2, ahcY, sdaA, mtnN, metB, thrC, cysS, metX, mdeA, dapA_2, dapE, lysA, luxS, metE_1, patB_1, hom, thrB_1, KSW11161.1, cysE, cysK1, yigZ, metF, metE_2, ilvA, metK, serB, serA, dapF, dapA_1, dapB -> Cysteine and methionine metabolism, and Aspartate family amino acid metabolic process
patB_2, ahcY, sdaA, mtnN, metB, cysS, metX, mdeA, luxS, metE_1, patB_1, KSW11161.1, cysE, cysK1, yigZ, metF, metE_2, ilvA, metK, serB -> Cysteine and methionine metabolism, and Isoleucine biosynthesis
patB_2, ahcY, sdaA, mtnN, metB, metX, mdeA, luxS, metE_1, patB_1, metF, metE_2, ilvA, metK, serB -> Cysteine and methionine metabolism
patB_2, ahcY, mtnN, metB, luxS, metE_1, patB_1, metF, metE_2, metK -> Selenocompound metabolism, and S-adenosylmethionine metabolic process
patB_2, ahcY, metB, metE_1, patB_1 -> Selenocompound metabolism
sdaA, metX, mdeA, ilvA, serB -> Ammonia-lyase activity, and Transsulfuration
cysS, KSW11161.1, cysE, cysK1, yigZ -> Cysteine biosynthetic process, and Regulation of translational initiation
dapD, serC, asd, lysC, thrC, dapA_2, dapE, lysA, hom, thrB_1, serA, dapF, dapA_1, dapB -> Lysine biosynthesis, and Serine biosynthesis
asd, lysC, dapA_2, hom, dapA_1, dapB -> Monobactam biosynthesis
dkgB, apeB, pat, pheA, trpG, KSW13637.1, aroA, aroD, tyrA, trpD, aroH, yhdN, KSW10365.1, trmI, mpa, dop, pup, pafA, KSW10371.1, aroC, aroK_1, aroB, aroK_2, tyrC, lgt, trpA, trpB, trpC, trpE, aroE -> Phenylalanine, tyrosine and tryptophan biosynthesis, and Proteasomal protein catabolic process
pat, pheA, trpG, KSW13637.1, aroA, aroD, tyrA, trpD, aroH, aroC, aroK_1, aroB, aroK_2, tyrC, lgt, trpA, trpB, trpC, trpE, aroE -> Phenylalanine, tyrosine and tryptophan biosynthesis
pat, pheA, KSW13637.1, aroA, aroD, tyrA, aroH, aroC, aroK_1, aroB, aroK_2, tyrC, aroE -> Chorismate metabolic process, and Novobiocin biosynthesis
aroA, aroC, aroK_1, aroB, aroE -> Chorismate biosynthetic process
trpG, trpD, trpA, trpB, trpC, trpE -> Tryptophan metabolic process
dkgB, apeB, yhdN, KSW10365.1, trmI, mpa, dop, pup, pafA, KSW10371.1 -> Proteasomal protein catabolic process, and Aldo/keto reductase family
trmI, mpa, dop, pup, pafA -> Proteasomal protein catabolic process
KSW13224.1, KSW13226.1, ykoD_1, ykoE, cycA, KSW13229.1 -> Mixed, incl. UMP salvage, and Methyltransferase domain
gcp, KSW12932.1, ypeA, yeaZ, ydiB, alr, KSW12940.1, APY09_01140, ydaF, KSW13004.1, mscL -> Mixed, incl. tRNA threonylcarbamoyladenosine modification, and GNAT domain
rpsE, rpsH, rpsN, rplE, rpsQ, rpsC -> rRNA-binding
gcp, ypeA, yeaZ, ydiB, alr -> tRNA threonylcarbamoyladenosine modification, and Alanine metabolic process
KSW13013.1, pbuG, KSW13015.1, csp, KSW11290.1, KSW11195.1, KSW11197.1, KSW11292.1, KSW11198.1, ErpA, KSW11200.1 -> Mixed, incl. Transmembrane secretion effector, and Cold-shock (CSD) domain
KSW11195.1, KSW11197.1, KSW11292.1, KSW11198.1, ErpA, KSW11200.1 -> Mixed, incl. Peptidyl-prolyl cis-trans isomerase FKBP2/11, and Peptidase M20
KSW13013.1, pbuG, KSW13015.1, csp, KSW11290.1 -> Transmembrane secretion effector, and Cold-shock (CSD) domain
yeaD, iolC_2, eno, pgi, pfkA, fsaA, glmS, glmM, ppgK_2, bglB_4, malH, fba, pckG, yqjI, gpmA, ppdK, KSW13718.1, KSW13720.1, KSW13594.1, KSW13595.1, KSW13596.1, KSW13597.1, KSW13598.1, nanK, nanE, scrB, bglF_1, ptsH, ptsI, tal, rpiB_1, bglF_2, manA, nagA, glcB, crr, ptsG, bglB_1, pfp, ppgK_1, gutB, rpe, tkt, zwf, KSW10430.1, pgl, tpiA, pgk, gap, pyk, KSW10537.1, glcK_1, nagB -> Mixed, incl. Glycolysis / Gluconeogenesis, and NADPH regeneration
yeaD, eno, pgi, pfkA, fsaA, ppgK_2, bglB_4, malH, fba, pckG, yqjI, gpmA, ppdK, KSW13718.1, KSW13720.1, KSW13594.1, KSW13595.1, KSW13596.1, KSW13597.1, KSW13598.1, nanK, nanE, scrB, bglF_1, ptsH, ptsI, tal, rpiB_1, bglF_2, glcB, crr, ptsG, bglB_1, pfp, ppgK_1, rpe, tkt, zwf, KSW10430.1, pgl, tpiA, pgk, gap, pyk, glcK_1 -> Glycolysis / Gluconeogenesis, and NADPH regeneration
eno, pgi, pfkA, fsaA, fba, pckG, yqjI, gpmA, ppdK, KSW13720.1, KSW13594.1, KSW13596.1, KSW13597.1, tal, rpiB_1, pfp, rpe, tkt, zwf, KSW10430.1, pgl, tpiA, pgk, gap, pyk -> Pentose phosphate pathway, and Glycolysis
eno, pgi, pfkA, fba, pckG, gpmA, ppdK, tal, pfp, tkt, zwf, KSW10430.1, pgl, tpiA, pgk, gap, pyk -> Glycolysis, and NADPH regeneration
eno, pgi, pfkA, fba, gpmA, tal, pfp, tkt, tpiA, pgk, gap, pyk -> Glycolysis, and NADPH regeneration
eno, gpmA, tpiA, pgk, gap, pyk -> Glycolysis
pgi, pfkA, fba, tal, tkt -> Pentose phosphate pathway
yeaD, ppgK_2, bglB_4, malH, KSW13718.1, KSW13595.1, KSW13598.1, nanK, nanE, scrB, bglF_1, ptsH, ptsI, bglF_2, glcB, crr, ptsG, bglB_1, ppgK_1, glcK_1 -> Phosphotransferase system, and ROK family
bglB_4, malH, scrB, bglF_1, ptsH, ptsI, bglF_2, glcB, crr, ptsG, bglB_1 -> Phosphotransferase system, and Fibronectin type III-like domain
ptsH, ptsI, bglF_2, glcB, crr, ptsG -> Phosphotransferase system
bglB_4, malH, scrB, bglF_1, bglB_1 -> Fibronectin type III-like domain, and Phosphotransferase system, EIIC
yeaD, ppgK_2, KSW13595.1, ppgK_1, glcK_1 -> ROK family
iolC_2, glmS, glmM, manA, nagA, gutB, KSW10537.1, nagB -> Mixed, incl. N-acetylglucosamine metabolic process, and Carbohydrate/purine kinase, PfkB, conserved site
mdh, pta, ackA, frdB, sdhA, KSW13673.1, KSW12992.1, fucI, rhaB_2, lacI, fucU, glcR, pdhC, LpdA, acoB, KSW13658.1, srlD, KSW13660.1, KSW13661.1, sucC, sucD, mmsA, kgd, pdhD, leuA, ilvE, ilvD, lplA, leuC, leuD, pflA, pflB_1, pflB_2, acpS, KSW11175.1, accD5, accC, KSW11178.1, KSW11241.1, aceE, lipA, lipB, dlaT, lpd, ldh2, leuB, ilvC, ilvH, ilvB1, fumC, maeB -> Mixed, incl. Pyruvate metabolism, and Valine, leucine and isoleucine biosynthesis
